MapMan bin: Solute transport > primary active transport > V-type ATPase complex
Species: Hordeum vulgare
Database: MapMan bin assignment (PLAZA 5.0)
Identifier: 24.1.1
Parent bin: Solute transport > primary active transport
Child terms with annotated genes: Solute transport > primary active transport > V-type ATPase complex > membrane V0 subcomplex (8); Solute transport > primary active transport > V-type ATPase complex > peripheral V1 subcomplex (14); Solute transport > primary active transport > V-type ATPase complex > assembly factor (VMA21) (3)

Solute transport > primary active transport > V-type ATPase complex > membrane V0 subcomplex (8):
- Horvu_MOREX_4H01G350300
- Horvu_MOREX_3H01G303200
- Horvu_MOREX_1H01G013500
- Horvu_MOREX_2H01G681200
- Horvu_MOREX_5H01G201500
- Horvu_MOREX_3H01G539100
- Horvu_MOREX_4H01G131400
- Horvu_MOREX_3H01G314900

Solute transport > primary active transport > V-type ATPase complex > peripheral V1 subcomplex (14):
Horvu_MOREX_3H01G398200, Horvu_MOREX_7H01G655900, Horvu_MOREX_6H01G261000, Horvu_MOREX_1H01G615700, Horvu_MOREX_2H01G715400, Horvu_MOREX_7H01G507500, Horvu_MOREX_6H01G193200, Horvu_MOREX_3H01G350400, Horvu_MOREX_2H01G623200, Horvu_MOREX_1H01G444800, Horvu_MOREX_3H01G285600, Horvu_MOREX_1H01G465900, Horvu_MOREX_2H01G286500, Horvu_MOREX_3H01G191800

Solute transport > primary active transport > V-type ATPase complex > assembly factor (VMA21) (3):
Horvu_MOREX_2H01G608700, Horvu_MOREX_4H01G383100, Horvu_MOREX_6H01G298300
